# Enzyme classification > EC_1 oxidoreductases > EC_1.6 oxidoreductase acting on NADH or NADPH

Organism: Acer truncatum
Source: MapMan bin assignment (PLAZA 5.0)

Genes assigned to this bin (1):
- Atru.chr7.1199

Identifier: 50.1.6
Parent bin: Enzyme classification > EC_1 oxidoreductases
